MapMan bin: Carbohydrate metabolism > nucleotide sugar biosynthesis
Species: Lupinus albus
Database: MapMan bin assignment (PLAZA 5.0)
Identifier: 3.13
Parent bin: Carbohydrate metabolism
Child terms with annotated genes: Carbohydrate metabolism > nucleotide sugar biosynthesis > GDP-D-mannose biosynthesis (8); Carbohydrate metabolism > nucleotide sugar biosynthesis > GDP-L-fucose biosynthesis (4); Carbohydrate metabolism > nucleotide sugar biosynthesis > UDP-D-glucuronic acid biosynthesis (13); Carbohydrate metabolism > nucleotide sugar biosynthesis > UDP-D-galacturonic acid biosynthesis (10); Carbohydrate metabolism > nucleotide sugar biosynthesis > UDP-D-xylose biosynthesis (22); Carbohydrate metabolism > nucleotide sugar biosynthesis > nucleotide rhamnose biosynthesis (6); Carbohydrate metabolism > nucleotide sugar biosynthesis > UDP-L-arabinose biosynthesis (15); Carbohydrate metabolism > nucleotide sugar biosynthesis > UDP-D-glucose 4-epimerase (6); Carbohydrate metabolism > nucleotide sugar biosynthesis > UDP-N-acetylglucosamine biosynthesis (6)

Carbohydrate metabolism > nucleotide sugar biosynthesis > GDP-D-mannose biosynthesis (8):
- Lalb_Chr03g0026931
- Lalb_Chr04g0250981
- Lalb_Chr06g0176521
- Lalb_Chr10g0104761
- Lalb_Chr15g0084511
- Lalb_Chr17g0346391
- Lalb_Chr18g0053001
- Lalb_Chr21g0319201

Carbohydrate metabolism > nucleotide sugar biosynthesis > GDP-L-fucose biosynthesis (4):
- Lalb_Chr04g0261441
- Lalb_Chr05g0212431
- Lalb_Chr16g0377551
- Lalb_Chr19g0124141

Carbohydrate metabolism > nucleotide sugar biosynthesis > UDP-D-glucuronic acid biosynthesis (13):
Lalb_Chr04g0255721 Lalb_Chr04g0263021 Lalb_Chr05g0220011 Lalb_Chr06g0175041 Lalb_Chr06g0176621 Lalb_Chr10g0098691 Lalb_Chr12g0197081 Lalb_Chr14g0375251 Lalb_Chr16g0385581 Lalb_Chr17g0341131 Lalb_Chr21g0318431 Lalb_Chr23g0271201 Lalb_Chr24g0393971

Carbohydrate metabolism > nucleotide sugar biosynthesis > UDP-D-galacturonic acid biosynthesis (10):
Lalb_Chr05g0223671, Lalb_Chr05g0225441, Lalb_Chr07g0180021, Lalb_Chr07g0189901, Lalb_Chr08g0230441, Lalb_Chr09g0331881, Lalb_Chr11g0075891, Lalb_Chr12g0198881, Lalb_Chr12g0208201, Lalb_Chr19g0127311

Carbohydrate metabolism > nucleotide sugar biosynthesis > UDP-D-xylose biosynthesis (22):
Lalb_Chr01g0003751, Lalb_Chr01g0019141, Lalb_Chr01g0019151, Lalb_Chr02g0143271, Lalb_Chr02g0143281, Lalb_Chr02g0153291, Lalb_Chr02g0153301, Lalb_Chr03g0026771, Lalb_Chr03g0027861, Lalb_Chr06g0163531, Lalb_Chr06g0171111, Lalb_Chr07g0177801, Lalb_Chr15g0083441, Lalb_Chr18g0046971, Lalb_Chr18g0046991, Lalb_Chr18g0051581, Lalb_Chr19g0136781, Lalb_Chr19g0137741, Lalb_Chr20g0113091, Lalb_Chr20g0113101, Lalb_Chr22g0350531, Lalb_Chr24g0394221

Carbohydrate metabolism > nucleotide sugar biosynthesis > nucleotide rhamnose biosynthesis (6):
Lalb_Chr14g0362291, Lalb_Chr19g0133701, Lalb_Chr03g0031331, Lalb_Chr01g0016291, Lalb_Chr09g0324721, Lalb_Chr25g0285631

Carbohydrate metabolism > nucleotide sugar biosynthesis > UDP-L-arabinose biosynthesis (15):
Lalb_Chr02g0158721, Lalb_Chr03g0038341, Lalb_Chr04g0255521, Lalb_Chr06g0174831, Lalb_Chr08g0243461, Lalb_Chr10g0099031, Lalb_Chr12g0197311, Lalb_Chr12g0204371, Lalb_Chr15g0088991, Lalb_Chr17g0341341, Lalb_Chr18g0058371, Lalb_Chr19g0126791, Lalb_Chr20g0120291, Lalb_Chr21g0318201, Lalb_Chr22g0361171

Carbohydrate metabolism > nucleotide sugar biosynthesis > UDP-D-glucose 4-epimerase (6):
Lalb_Chr05g0224111, Lalb_Chr05g0224991, Lalb_Chr09g0320631, Lalb_Chr16g0376931, Lalb_Chr16g0389771, Lalb_Chr16g0390661

Carbohydrate metabolism > nucleotide sugar biosynthesis > UDP-N-acetylglucosamine biosynthesis (6):
- Lalb_Chr01g0018151
- Lalb_Chr01g0020541
- Lalb_Chr03g0038731
- Lalb_Chr07g0188401
- Lalb_Chr10g0106401
- Lalb_Chr16g0379231
